A KEGG organism pathway
Organism: Allorhizobium ampelinum (Prokaryotes > Bacteria > Alphaproteobacteria > Allorhizobium)
The steps and any description are KEGG's general ones. This genome's genes are matched to them by orthology.

[Genes]
- Avi_8015: Ku protein [K10979]
- Avi_8016: Ku protein [K10979]
- Avi_8275: ATP-dependent DNA ligase [K01971; EC 6.5.1.1]
- ligD (Avi_8017): DNA ligase D [K01971; EC 6.5.1.1]

This pathway is Non-homologous end-joining - Allorhizobium ampelinum.
KEGG pathway avi03450
Class: Genetic Information Processing > Replication and repair
